Organism: Zoysia japonica ssp. nagirizaki
Source: MapMan bin assignment (PLAZA 5.0)

Large subunit delta (1):
Zjn_sc00024.1.g02160.1.am.mk

Large subunit beta (1):
Zjn_sc00009.1.g00200.1.sm.mkhc

Medium subunit mu (1):
Zjn_sc00022.1.g04880.1.sm.mkhc

MapMan bin: Vesicle trafficking > post-Golgi trafficking > clathrin coated vesicle (CCV) machinery > AP-3 cargo adaptor complex
Identifier: 22.3.1.4
Parent bin: Vesicle trafficking > post-Golgi trafficking > clathrin coated vesicle (CCV) machinery
Child terms with annotated genes: Vesicle trafficking > post-Golgi trafficking > clathrin coated vesicle (CCV) machinery > AP-3 cargo adaptor complex > large subunit delta (AP3D) (1); Vesicle trafficking > post-Golgi trafficking > clathrin coated vesicle (CCV) machinery > AP-3 cargo adaptor complex > large subunit beta (AP3B) (1); Vesicle trafficking > post-Golgi trafficking > clathrin coated vesicle (CCV) machinery > AP-3 cargo adaptor complex > medium subunit mu (AP3M) (1)
